Organism: Aquilegia oxysepala
Source: MapMan bin assignment (PLAZA 5.0)

Prospindle assembly factor (2):
Aqoxy1G02346 Aqoxy6G01504

Centromere assembly maintenance (11):
Aqoxy4G02292 Aqoxy4G02974 Aqoxy3G02929 Aqoxy2G03854 Aqoxy4G00052 Aqoxy3G00212 Aqoxy7G00547 Aqoxy7G01360 Aqoxy7G00113 Aqoxy7G00135 Aqoxy2G01410

Kinetochore proteins (16):
Aqoxy2G02351 Aqoxy2G02352 Aqoxy2G04052 Aqoxy2G04053 Aqoxy3G00630 Aqoxy3G01097 Aqoxy3G03064 Aqoxy3G03065 Aqoxy5G01948 Aqoxy6G00209 Aqoxy6G00629 Aqoxy6G02623 Aqoxy7G01614 Aqoxy7G01849 Aqoxy7G03366 Aqoxy7G03367

Microtubule destabilizing motor protein (2):
Aqoxy5G00742, Aqoxy7G01680

MapMan bin: Cell cycle organisation > mitosis and meiosis > chromosome segregation
Identifier: 13.3.2
Parent bin: Cell cycle organisation > mitosis and meiosis
Child terms with annotated genes: Cell cycle organisation > mitosis and meiosis > chromosome segregation > prospindle assembly factor (TPX2) (2); Cell cycle organisation > mitosis and meiosis > chromosome segregation > centromere assembly and maintenance (11); Cell cycle organisation > mitosis and meiosis > chromosome segregation > kinetochore proteins (16); Cell cycle organisation > mitosis and meiosis > chromosome segregation > microtubule destabilizing motor protein (Kinesin-13) (2)
